A KEGG organism pathway
Organism: Glaciihabitans sp. INWT7 (Prokaryotes > Bacteria > Actinomycetota > Glaciihabitans)
The steps and any description are KEGG's general ones. This genome's genes are matched to them by orthology.

Reaction sequence 1 (genes listed for only part of it)
(1) Acetyl-CoA <=> Malonyl-CoA. ATP + Acetyl-CoA + HCO3- <=> ADP + Orthophosphate + Malonyl-CoA (R00742, EC 6.4.1.2). Catalysed by acetyl-CoA/propionyl-CoA/long-chain acyl-CoA carboxylase, biotin carboxylase, biotin carboxyl carrier protein: F1C58_02875.
(2) Malonyl-CoA => Malonyl-[acyl-carrier protein]. Malonyl-CoA + Acyl-carrier protein <=> CoA + Malonyl-[acyl-carrier protein] (R01626, EC 2.3.1.39). Catalysed by [acyl-carrier-protein] S-malonyltransferase: F1C58_08805.
(3) From the substrate of step 1: Acetyl-CoA => Acetyl-[acyl-carrier protein]. Reaction R01624. No gene is listed for this step.
(4) Acetyl-[acyl-carrier protein] + Malonyl-[acyl-carrier protein] => Acetoacetyl-[acp]. Acetyl-[acyl-carrier protein] + Malonyl-[acyl-carrier protein] <=> Acetoacetyl-[acp] + CO2 + Acyl-carrier protein (R04355, EC 2.3.1.179). Catalysed by 3-oxoacyl-[acyl-carrier-protein] synthase II: F1C58_08820.
- Alternative to steps 3-4: Acetyl-CoA + Malonyl-[acyl-carrier protein] => Acetoacetyl-[acp]. Acetyl-CoA + Malonyl-[acyl-carrier protein] <=> Acetoacetyl-[acp] + CoA + CO2 (R10707, EC 2.3.1.180). Catalysed by 3-oxoacyl-[acyl-carrier-protein] synthase III: F1C58_08810.

Further reactions
- Acetoacetyl-[acp] <=> (3R)-3-Hydroxybutanoyl-[acyl-carrier protein]. (3R)-3-Hydroxybutanoyl-[acyl-carrier protein] + NADP+ <=> Acetoacetyl-[acp] + NADPH + H+ (R04533, EC 1.1.1.100). Catalysed by 3-oxoacyl-[acyl-carrier protein] reductase: F1C58_07750, F1C58_09440.
- Butyryl-[acp] + Malonyl-[acyl-carrier protein] => 3-Oxohexanoyl-[acp]. Butyryl-[acp] + Malonyl-[acyl-carrier protein] <=> 3-Oxohexanoyl-[acp] + CO2 + Acyl-carrier protein (R04952, EC 2.3.1.179). Catalysed by 3-oxoacyl-[acyl-carrier-protein] synthase II: F1C58_08820.
- 3-Oxohexanoyl-[acp] <=> (3R)-3-Hydroxyhexanoyl-[acyl-carrier protein]. (3R)-3-Hydroxyhexanoyl-[acyl-carrier protein] + NADP+ <=> 3-Oxohexanoyl-[acp] + NADPH + H+ (R04953, EC 1.1.1.100). Catalysed by 3-oxoacyl-[acyl-carrier protein] reductase: F1C58_07750, F1C58_09440.
- Hexanoyl-[acp] + Malonyl-[acyl-carrier protein] => 3-Oxooctanoyl-[acp]. Hexanoyl-[acp] + Malonyl-[acyl-carrier protein] <=> 3-Oxooctanoyl-[acp] + CO2 + Acyl-carrier protein (R04957, EC 2.3.1.179). Catalysed by 3-oxoacyl-[acyl-carrier-protein] synthase II: F1C58_08820.
- 3-Oxooctanoyl-[acp] <=> (3R)-3-Hydroxyoctanoyl-[acyl-carrier protein]. (3R)-3-Hydroxyoctanoyl-[acyl-carrier protein] + NADP+ <=> 3-Oxooctanoyl-[acp] + NADPH + H+ (R04536, EC 1.1.1.100). Catalysed by 3-oxoacyl-[acyl-carrier protein] reductase: F1C58_07750, F1C58_09440.
- Octanoyl-[acp] + Malonyl-[acyl-carrier protein] => 3-Oxodecanoyl-[acp]. Octanoyl-[acp] + Malonyl-[acyl-carrier protein] <=> 3-Oxodecanoyl-[acp] + CO2 + Acyl-carrier protein (R04960, EC 2.3.1.179). Catalysed by 3-oxoacyl-[acyl-carrier-protein] synthase II: F1C58_08820.
- 3-Oxodecanoyl-[acp] <=> (3R)-3-Hydroxydecanoyl-[acyl-carrier protein]. (3R)-3-Hydroxydecanoyl-[acyl-carrier protein] + NADP+ <=> 3-Oxodecanoyl-[acp] + NADPH (R04534, EC 1.1.1.100). Catalysed by 3-oxoacyl-[acyl-carrier protein] reductase: F1C58_07750, F1C58_09440.
- Decanoyl-[acp] + Malonyl-[acyl-carrier protein] => 3-Oxododecanoyl-[acp]. Decanoyl-[acp] + Malonyl-[acyl-carrier protein] <=> 3-Oxododecanoyl-[acp] + CO2 + Acyl-carrier protein (R04963, EC 2.3.1.179). Catalysed by 3-oxoacyl-[acyl-carrier-protein] synthase II: F1C58_08820.
- 3-Oxododecanoyl-[acp] <=> (3R)-3-Hydroxydodecanoyl-[acyl-carrier protein]. (3R)-3-Hydroxydodecanoyl-[acyl-carrier protein] + NADP+ <=> 3-Oxododecanoyl-[acp] + NADPH + H+ (R04964, EC 1.1.1.100). Catalysed by 3-oxoacyl-[acyl-carrier protein] reductase: F1C58_07750, F1C58_09440.
- Dodecanoyl-[acyl-carrier protein] + Malonyl-[acyl-carrier protein] => 3-Oxotetradecanoyl-[acp]. Dodecanoyl-[acyl-carrier protein] + Malonyl-[acyl-carrier protein] <=> 3-Oxotetradecanoyl-[acp] + CO2 + Acyl-carrier protein (R04726, EC 2.3.1.179). Catalysed by 3-oxoacyl-[acyl-carrier-protein] synthase II: F1C58_08820.
- 3-Oxotetradecanoyl-[acp] <=> (3R)-3-Hydroxytetradecanoyl-[acyl-carrier protein]. (3R)-3-Hydroxytetradecanoyl-[acyl-carrier protein] + NADP+ <=> 3-Oxotetradecanoyl-[acp] + NADPH + H+ (R04566, EC 1.1.1.100). Catalysed by 3-oxoacyl-[acyl-carrier protein] reductase: F1C58_07750, F1C58_09440.
- Tetradecanoyl-[acp] + Malonyl-[acyl-carrier protein] => 3-Oxohexadecanoyl-[acp]. Tetradecanoyl-[acp] + Malonyl-[acyl-carrier protein] <=> 3-Oxohexadecanoyl-[acp] + CO2 + Acyl-carrier protein (R04968, EC 2.3.1.179). Catalysed by 3-oxoacyl-[acyl-carrier-protein] synthase II: F1C58_08820.
- 3-Oxohexadecanoyl-[acp] <=> (3R)-3-Hydroxypalmitoyl-[acyl-carrier protein]. (3R)-3-Hydroxypalmitoyl-[acyl-carrier protein] + NADP+ <=> 3-Oxohexadecanoyl-[acp] + NADPH + H+ (R04543, EC 1.1.1.100). Catalysed by 3-oxoacyl-[acyl-carrier protein] reductase: F1C58_07750, F1C58_09440.
- Hexadecanoic acid => Palmitoyl-CoA. ATP + Hexadecanoic acid + CoA <=> AMP + Palmitoyl-CoA + Diphosphate (R01280, EC 6.2.1.3). Catalysed by long-chain-fatty-acid---CoA ligase: F1C58_06620, F1C58_10630, F1C58_12580, F1C58_13070.
- Acyl-[acyl-carrier protein] + Malonyl-[acyl-carrier protein] => 3-Oxoacyl-[acyl-carrier protein]. Acyl-[acyl-carrier protein] + Malonyl-[acyl-carrier protein] <=> 3-Oxoacyl-[acyl-carrier protein] + CO2 + Acyl-carrier protein (R02768, EC 2.3.1.179). Catalysed by 3-oxoacyl-[acyl-carrier-protein] synthase II: F1C58_08820.
- 3-Oxoacyl-[acyl-carrier protein] <=> (3R)-3-Hydroxyacyl-[acyl-carrier protein]. (3R)-3-Hydroxyacyl-[acyl-carrier protein] + NADP+ <=> 3-Oxoacyl-[acyl-carrier protein] + NADPH + H+ (R02767, EC 1.1.1.100). Catalysed by 3-oxoacyl-[acyl-carrier protein] reductase: F1C58_07750, F1C58_09440.
- Hexadecanoyl-[acp] + Malonyl-[acyl-carrier protein] => 3-Oxostearoyl-[acp]. Hexadecanoyl-[acp] + Malonyl-[acyl-carrier protein] <=> 3-Oxostearoyl-[acp] + Acyl-carrier protein + CO2 (R07762, EC 2.3.1.179). Catalysed by 3-oxoacyl-[acyl-carrier-protein] synthase II: F1C58_08820.
- 3-Oxostearoyl-[acp] <=> (3R)-3-Hydroxyoctadecanoyl-[acyl-carrier protein]. 3-Oxostearoyl-[acp] + NADPH + H+ <=> (3R)-3-Hydroxyoctadecanoyl-[acyl-carrier protein] + NADP+ (R07763, EC 1.1.1.100). Catalysed by 3-oxoacyl-[acyl-carrier protein] reductase: F1C58_07750, F1C58_09440.
- Long-chain fatty acid => Long-chain acyl-CoA. ATP + Long-chain fatty acid + CoA <=> AMP + Diphosphate + Long-chain acyl-CoA (R00390, EC 6.2.1.3). Catalysed by long-chain-fatty-acid---CoA ligase: F1C58_06620, F1C58_10630, F1C58_12580, F1C58_13070.

Other genes on the map
- F1C58_08815: acyl carrier protein [K02078]

Name of this pathway: Fatty acid biosynthesis - Glaciihabitans sp. INWT7
KEGG pathway gln00061
Class: Metabolism > Lipid metabolism

Modules complete in this genome
- beta-Oxidation, acyl-CoA synthesis (M00086)
